# Cellular respiration > oxidative phosphorylation > ATP synthase complex > membrane MF0 subcomplex

Organism: Beta vulgaris subsp. vulgaris
Source: MapMan bin assignment (MapMan store resource 534)

Cellular respiration > oxidative phosphorylation > ATP synthase complex > membrane MF0 subcomplex > subunit a (1):
q9mf87

Cellular respiration > oxidative phosphorylation > ATP synthase complex > membrane MF0 subcomplex > subunit 24kDa/FAd (1):
- bv6_139120_wxnx

Cellular respiration > oxidative phosphorylation > ATP synthase complex > membrane MF0 subcomplex > subunit b (2):
- bv_010150_xzdo
- q9mfd6

Cellular respiration > oxidative phosphorylation > ATP synthase complex > membrane MF0 subcomplex > subunit c (1):
atp9

Cellular respiration > oxidative phosphorylation > ATP synthase complex > membrane MF0 subcomplex > subunit d (1):
bv9_225490_ttfu

Cellular respiration > oxidative phosphorylation > ATP synthase complex > membrane MF0 subcomplex > subunit e (1):
bv9_224420_kzhp

Cellular respiration > oxidative phosphorylation > ATP synthase complex > membrane MF0 subcomplex > subunit f (1):
bv3_062820_ctek

Cellular respiration > oxidative phosphorylation > ATP synthase complex > membrane MF0 subcomplex > subunit g (1):
- bv2_027500_qcau

Cellular respiration > oxidative phosphorylation > ATP synthase complex > membrane MF0 subcomplex > subunit A6L (2):
- q7hjm2
- q9mfc8

Cellular respiration > oxidative phosphorylation > ATP synthase complex > membrane MF0 subcomplex > subunit 6kDa/ATP6 (1):
bv7_174290_tfog

Identifier: 2.4.6.1
Parent bin: Cellular respiration > oxidative phosphorylation > ATP synthase complex
Child terms with annotated genes: Cellular respiration > oxidative phosphorylation > ATP synthase complex > membrane MF0 subcomplex > subunit a (1); Cellular respiration > oxidative phosphorylation > ATP synthase complex > membrane MF0 subcomplex > subunit 24kDa/FAd (1); Cellular respiration > oxidative phosphorylation > ATP synthase complex > membrane MF0 subcomplex > subunit b (2); Cellular respiration > oxidative phosphorylation > ATP synthase complex > membrane MF0 subcomplex > subunit c (1); Cellular respiration > oxidative phosphorylation > ATP synthase complex > membrane MF0 subcomplex > subunit d (1); Cellular respiration > oxidative phosphorylation > ATP synthase complex > membrane MF0 subcomplex > subunit e (1); Cellular respiration > oxidative phosphorylation > ATP synthase complex > membrane MF0 subcomplex > subunit f (1); Cellular respiration > oxidative phosphorylation > ATP synthase complex > membrane MF0 subcomplex > subunit g (1); Cellular respiration > oxidative phosphorylation > ATP synthase complex > membrane MF0 subcomplex > subunit A6L (2); Cellular respiration > oxidative phosphorylation > ATP synthase complex > membrane MF0 subcomplex > subunit 6kDa/ATP6 (1)
